EMBL GEMs Ectothiorhodosinus mongolicus M9: Cysteine Metabolism
Organism: Ectothiorhodosinus mongolicus M9
11 reactions and 14 genes.
The model file names no subsystems; reactions are grouped by the subsystem or pathway that their identifiers have in BiGG, VMH, KEGG or MetaCyc, so a group may be only a fragment of its pathway.

1. Alanyl aminopeptidase (cys-gly) (AMPTASECG), EC 3.4.13.18
   Cys-Gly + H2O → L-Cysteine + Glycine  (cytosol)
   Genes: WP_076754250.1 or WP_076755750.1 or WP_076756086.1 or WP_076756318.1

2. Cysteine synthase  Thiosulfate (AHSERL4), EC 2.5.1.47, 2.5.1.49, 4.2.99.8
   O-Acetyl-L-serine + Reduced thioredoxin + Thiosulfate ⇌ Acetate + L-Cysteine + H+ + Sulfite + Oxidized thioredoxin  (cytosol)

3. Cysteine Desulfhydrase (CYSDS), EC 4.4.1.8
   L-Cysteine + H2O → Hydrogen sulfide + Ammonium + Pyruvate  (cytosol)
   Genes: WP_076756243.1

4. Cysteine synthase (CYSS), EC 2.5.1.65
   O-Acetyl-L-serine + Hydrogen sulfide → Acetate + L-Cysteine + H+  (cytosol)
   Genes: WP_076754389.1

5. Cysteine desulfurase (CYSDSF)
   L-Cysteine → L-Alanine + Sulfur  (cytosol)
   Genes: WP_076756318.1

6. Sulfate adenyltransferase (SADT2), EC 2.7.7.4
   ATP + GTP + H2O + Sulfate → Adenosine 5'-phosphosulfate + GDP + Phosphate + Diphosphate  (cytosol)
   Genes: WP_076755753.1

7. Adenylyl-sulfate kinase (ADSK), EC 2.7.1.25
   Adenosine 5'-phosphosulfate + ATP → ADP + H+ + 3'-Phosphoadenylyl sulfate  (cytosol)
   Genes: WP_076755279.1 or WP_076755694.1

8. Phosphoadenylyl-sulfate reductase (thioredoxin) (PAPSR), EC 1.8.4.8
   3'-Phosphoadenylyl sulfate + Reduced thioredoxin → 2 H+ + Adenosine 3',5'-bisphosphate + Sulfite + Oxidized thioredoxin  (cytosol)
   Genes: WP_076754869.1

9. 3',5'-bisphosphate nucleotidase (BPNT), EC 3.1.3.7
   H2O + Adenosine 3',5'-bisphosphate → AMP + Phosphate  (cytosol)
   Genes: WP_084178689.1

10. Phosphoadenylyl-sulfate reductase (glutaredoxin) (PAPSR2), EC 1.8.4.8
   Glutaredoxin (reduced) + 3'-Phosphoadenylyl sulfate → Glutaredoxin (oxidized) + 2 H+ + Adenosine 3',5'-bisphosphate + Sulfite  (cytosol)
   Genes: WP_076754496.1 or WP_076755408.1

11. Serine O-acetyltransferase (SERAT), EC 2.3.1.30
   Acetyl-CoA + L-Serine ⇌ O-Acetyl-L-serine + Coenzyme A  (cytosol)
   Genes: WP_076756223.1

Genes: WP_076755279.1, WP_076755694.1, WP_076754250.1, WP_076755750.1, WP_076756086.1, WP_076756318.1, WP_084178689.1, WP_076756243.1, WP_076754389.1, WP_076754869.1, WP_076754496.1, WP_076755408.1, WP_076755753.1, WP_076756223.1